MapMan bin: Multi-process regulation > circadian clock system > evening element regulation > transcriptional co-activator (LNK)
Species: Oryza alta
Database: MapMan bin assignment (PLAZA 5.0)
Identifier: 27.1.6.1
Parent bin: Multi-process regulation > circadian clock system > evening element regulation

Genes assigned to this bin (4):
GWHGAZTO055248, GWHGAZTO024362, GWHGAZTO002853, GWHGAZTO074484
